Organism: Lutimonas YSD2104, genome GCF_030503675.1 (Bacteroidota); 1 of 1 orthologous groups of one pathway present.

- Eda, 2-keto-3-deoxy-6-phosphogluconate aldolase (COG0800; EC 4.1.2.14): QZH61_RS02250 (WP_302044696.1, 223 aa)

Pathway or system: Entner-Doudoroff pathway.
